A KEGG organism pathway
Organism: Metabacillus hrfriensis (Prokaryotes > Bacteria > Bacilli > Metabacillus)
Derived from the reference map by orthology, which does not show that the pathway is active here.
Only part of this genome's gene assignments is listed here.

Reaction sequence 1
Step 1: Glycine + Lipoylprotein <=> [Protein]-S8-aminomethyldihydrolipoyllysine + CO2 (R03425, EC 1.4.4.2). Catalysed by glycine cleavage system P protein (glycine dehydrogenase) subunit 1: gcvPA (QLQ22_17620).
Step 2: [Protein]-S8-aminomethyldihydrolipoyllysine + Tetrahydrofolate <=> Dihydrolipoylprotein + 5,10-Methylenetetrahydrofolate + Ammonia (R04125, EC 2.1.2.10). Catalysed by glycine cleavage system T protein (aminomethyltransferase): gcvT (QLQ22_17625).
Step 3: Dihydrolipoylprotein => Lipoylprotein. Dihydrolipoylprotein + NAD+ <=> Lipoylprotein + NADH + H+ (R03815, EC 1.8.1.4). Catalysed by dihydrolipoyl dehydrogenase: lpdA (QLQ22_10035), lpdA (QLQ22_17390).
Step 4: From the substrate of step 2: Glycine + Tetrahydrofolate => Ammonia + 5,10-Methylenetetrahydrofolate. Glycine + Tetrahydrofolate + NAD+ <=> 5,10-Methylenetetrahydrofolate + Ammonia + CO2 + NADH + H+ (R01221, EC 1.4.1.27). Catalysed by glycine cleavage system P protein (glycine dehydrogenase) subunit 1: gcvPA; dihydrolipoyl dehydrogenase: lpdA; glycine cleavage system T protein (aminomethyltransferase): gcvT; glycine cleavage system H protein: gcvH (QLQ22_21845).

Further reactions
* 4-Phospho-L-aspartate => L-Aspartate 4-semialdehyde. L-Aspartate 4-semialdehyde + Orthophosphate + NADP+ <=> 4-Phospho-L-aspartate + NADPH + H+ (R02291, EC 1.2.1.11). Catalysed by aspartate-semialdehyde dehydrogenase: asd (QLQ22_11290).
* L-Homoserine => O-Phospho-L-homoserine. ATP + L-Homoserine <=> ADP + O-Phospho-L-homoserine (R01771, EC 2.7.1.39). Catalysed by homoserine kinase: thrB (QLQ22_21635).
* Glycine <=> L-Serine. 5,10-Methylenetetrahydrofolate + Glycine + H2O <=> Tetrahydrofolate + L-Serine (R00945, EC 2.1.2.1). Catalysed by glycine hydroxymethyltransferase: glyA (QLQ22_23985).
* L-Serine => Pyruvate. L-Serine <=> Pyruvate + Ammonia (R00220, EC 4.3.1.19). Catalysed by threonine dehydratase: ilvA (QLQ22_15980).
* 3-Phosphonooxypyruvate <=> O-Phospho-L-serine. O-Phospho-L-serine + 2-Oxoglutarate <=> 3-Phosphonooxypyruvate + L-Glutamate (R04173, EC 2.6.1.52). Catalysed by phosphoserine aminotransferase: serC (QLQ22_05080).
* L-Threonine => 2-Oxobutanoate. L-Threonine <=> 2-Oxobutanoate + Ammonia (R00996, EC 4.3.1.19). Catalysed by threonine dehydratase: ilvA.
* L-Threonine => L-2-Amino-3-oxobutanoic acid. L-Threonine + NAD+ <=> L-2-Amino-3-oxobutanoic acid + NADH + H+ (R01465, EC 1.1.1.103). Catalysed by threonine 3-dehydrogenase: tdh (QLQ22_11430).
* L-Serine => Phosphatidylserine. CDP-diacylglycerol + L-Serine <=> CMP + Phosphatidylserine (R01800, EC 2.7.8.8). Catalysed by CDP-diacylglycerol---serine O-phosphatidyltransferase: pssA (QLQ22_18260).
* L-Serine => L-Tryptophan. L-Serine + Indoleglycerol phosphate <=> L-Tryptophan + D-Glyceraldehyde 3-phosphate + H2O (R02722, EC 4.2.1.20). Catalysed by tryptophan synthase alpha chain: trpA (QLQ22_16600).
* 2-Phospho-D-glycerate <=> 3-Phospho-D-glycerate (R01518, EC 5.4.2.12). Catalysed by 2,3-bisphosphoglycerate-independent phosphoglycerate mutase: gpmI (QLQ22_22765).

The pathway described above: Glycine, serine and threonine metabolism - Metabacillus hrfriensis
KEGG pathway mhrf00260
Class: Metabolism > Amino acid metabolism
